# Vesicle trafficking > post-Golgi trafficking > vesicle tethering > GARP/EARP complexes > GARP-specific component VPS54

Organism: Helianthus annuus
Source: MapMan bin assignment (PLAZA 5.0)

Genes assigned to this bin (2):
- HanXRQChr04g0119881
- HanXRQChr06g0183401

Identifier: 22.3.4.8.4
Parent bin: Vesicle trafficking > post-Golgi trafficking > vesicle tethering > GARP/EARP complexes
